Protein translocation > peroxisome
Actinidia chinensis, MapMan bin assignment (PLAZA 5.0)

Identifier: 23.4
Parent bin: Protein translocation
Child terms with annotated genes: Protein translocation > peroxisome > importomer translocation system (23); Protein translocation > peroxisome > PEX19 insertion system (6)

Protein translocation > peroxisome > importomer translocation system (23):
- Actinidia00164
- Actinidia01326
- Actinidia02470
- Actinidia11655
- Actinidia12501
- Actinidia14664
- Actinidia19318
- Actinidia19319
- Actinidia21068
- Actinidia21691
- Actinidia23132
- Actinidia25695
- Actinidia27570
- Actinidia28224
- Actinidia30510
- Actinidia32079
- Actinidia32717
- Actinidia33066
- Actinidia34522
- Actinidia34758
- Actinidia35440
- Actinidia37106
- Actinidia39510

Protein translocation > peroxisome > PEX19 insertion system (6):
Actinidia22301, Actinidia13193, Actinidia09581, Actinidia14427, Actinidia31455, Actinidia35110
